Organism: Neodiprion lecontei. Proteins placed by automatic annotation (unreviewed entries).

Sub-pathway: (R)-mevalonate from acetyl-CoA
Step 2 of 3: hydroxymethylglutaryl-CoA synthase (EC 2.3.3.10). Genes: LOC107224885 (A0A6J0C2F5)
  acetoacetyl-CoA + acetyl-CoA + H2O = (3S)-3-hydroxy-3-methylglutaryl-CoA + CoA + H(+) [RHEA:10188]
Step 3 of 3: hydroxymethylglutaryl-CoA reductase (NADPH) (EC 1.1.1.34). Genes: LOC107218478 (A0ABM3GL54)
  (R)-mevalonate + 2 NADP(+) + CoA = (3S)-3-hydroxy-3-methylglutaryl-CoA + 2 NADPH + 2 H(+) [RHEA:15989]

Pathway: (R)-mevalonate biosynthesis (metabolic intermediate biosynthesis) in Neodiprion lecontei.
